Methionine biosynthesis in Radiobacillus deserti TKL69

Genome GCF_007301515.1 (Bacilli); 6 of 10 orthologous groups present.

- ThrA, Homoserine dehydrogenase (COG0460; EC 1.1.1.3): FN924_RS12745 (WP_143895063.1, 432 aa), FN924_RS14080 (WP_143895520.1, 413 aa), FN924_RS17755 (WP_143896807.1, 355 aa)
- MetC, Cystathionine gamma-synthase (COG0626; EC 2.5.1.48): FN924_RS05330 (WP_143892445.1, 378 aa), FN924_RS05510 (WP_143897131.1, 384 aa), FN924_RS05520 (WP_143892503.1, 380 aa), FN924_RS17765 (WP_143896811.1, 397 aa)
- MET2, Homoserine O-acetyltransferase (COG2021; EC 2.3.1.31): FN924_RS14110 (WP_143895532.1, 361 aa)
- MET17, O-acetylhomoserine sulfhydrylase (COG2873; EC 2.5.1.49): FN924_RS14105 (WP_143895530.1, 600 aa), FN924_RS17125 (WP_143896588.1, 581 aa)
- MetE, Methionine synthase II (cobalamin-independent) (COG0620; EC 2.1.1.14): FN924_RS04475 (WP_143892244.1, 366 aa), FN924_RS12215 (WP_143894878.1, 368 aa)
- MetK, S-adenosylmethionine synthetase (COG0192; EC 2.5.1.6): FN924_RS12475 (WP_143894969.1, 398 aa)
Not found in this genome: MetA (COG1897), MetH1 (COG0646), MetH2 (COG1410), MetK2 (COG1812)
